EMBL GEMs Salinimicrobium xinjiangense DSM 19287: Citric Acid Cycle
Organism: Salinimicrobium xinjiangense DSM 19287
13 reactions and 13 genes.
The model file names no subsystems; reactions are grouped by the subsystem or pathway that their identifiers have in BiGG, VMH, KEGG or MetaCyc, so a group may be only a fragment of its pathway.

- CoA + S Succinyldihydrolipoamide → Succinyl-CoA + Dihydrolipoamide in the cytosol. Oxoglutarate dehydrogenase (dihydrolipoamide S-succinyltransferase) (EC 2.3.1.61), no gene assigned.
- ATP + CoA + Succinate ⇌ ADP + Phosphate + Succinyl-CoA in the cytosol. Succinyl-CoA synthetase (ADP-forming) (EC 6.2.1.5), encoded by WP_029036827.1 and WP_029037842.1.
- Fumarate + H2O ⇌ L-Malate in the cytosol. Fumarase (EC 4.2.1.2), encoded by WP_029038703.1.
- L-Malate + NAD+ ⇌ H+ + NADH + Oxaloacetate in the cytosol. Malate dehydrogenase (EC 1.1.1.37), encoded by WP_029037177.1.
- Acetyl-CoA + H2O + Oxaloacetate → Citrate + CoA + H+ in the cytosol. Citrate synthase (EC 2.3.3.3), encoded by WP_029037155.1.
- Citrate ⇌ Isocitrate in the cytosol. Aconitase (EC 4.2.1.3), encoded by WP_029037739.1 or WP_051205242.1.
- Cis-Aconitate + H2O ⇌ Isocitrate in the cytosol. Aconitase (half-reaction B, Isocitrate hydro-lyase) (EC 4.2.1.3), encoded by WP_051205242.1.
- Isocitrate + NADP+ ⇌ 2-Oxoglutarate + CO2 + NADPH in the cytosol. Isocitrate dehydrogenase (NADP) (EC 1.1.1.42), encoded by WP_029037419.1.
- 2-Oxoglutarate + CoA + NAD+ → CO2 + NADH + Succinyl-CoA in the cytosol. 2-Oxogluterate dehydrogenase (EC 2.3.1.61), encoded by WP_029037927.1 and WP_029038237.1 and WP_029038238.1.
- 2-Oxoglutarate + H+ → CO2 + Succinic semialdehyde in the cytosol. 2 oxoglutarate decarboxylase (EC 4.1.1.71), encoded by WP_029035974.1.
- Citrate ⇌ Cis-Aconitate + H2O in the cytosol. Aconitase (half-reaction A, Citrate hydro-lyase) (EC 4.2.1.3), encoded by WP_051205242.1.
- L-Malate + Ubiquinone-8 → Oxaloacetate + Ubiquinol-8 in the cytosol. Malate dehydrogenase (ubiquinone 8 as acceptor), encoded by WP_029038551.1.
- L-Malate + Menaquinone 8 → Menaquinol 8 + Oxaloacetate in the cytosol. Malate dehydrogenase (menaquinone 8 as acceptor), encoded by WP_029038551.1.